(R)-mevalonate degradation in Hornefia porci

Class: Metabolic intermediate metabolism. Proteins placed by automatic annotation (unreviewed entries).

Sub-pathway: (S)-3-hydroxy-3-methylglutaryl-CoA from (R)-mevalonate
Step 1 of 1: hydroxymethylglutaryl-CoA reductase (EC 1.1.1.88). Genes: BHK98_08675 (A0A1Q9JLI4)
  (R)-mevalonate + 2 NAD(+) + CoA = (3S)-3-hydroxy-3-methylglutaryl-CoA + 2 NADH + 2 H(+) [RHEA:14833]
